Organism: Mus musculus (translated from human by orthology)

Regulation collected from pathway and interaction resources:
- Csnk2a1 (Casein kinase II subunit alpha) inhibits [this gene product] [PhosphoSite, SIGNOR, iPTMnet; PMID 12060753, 14690499, 26053850]
- Atm (Serine-protein kinase ATM) acts on [this gene product] [SPIKE; PMID 17525332]
- Binding partners, no direction known: Aftph [HPRD, LMPID; PMID 14665628]; Ap1g1 [BioGRID, LMPID; PMID 12215646, 14973137]; Arf1 [BioGRID, HINT, HPRD, Lit-BM-17, SPIKE; PMID 12636914, 11950392, 15143060, 10747089, 21198641, 17145710]; Arf3 [BioGRID, HINT, Lit-BM-17; PMID 14690499, 10749927, 11950392, 12221117]; Arf6 [HINT, InnateDB; PMID 11950392, 22170068, 23603394]; Bace1 [HINT, IntAct, Lit-BM-17; PMID 14567678, 15117318, 15466887, 15886016, 26053850]; Ccdc91 [BioGRID, HINT, HPRD, Lit-BM-17; PMID 12808037, 12858163, 17596511, 33961781]; Dtnb [HuRI, IntAct; PMID 25416956]; [this gene product] [HINT, HPRD; PMID 11859376, 12808037, 12858163, 14567678, 14638859, 15117318, 17506864, 20015111, 11821067]; Gga2 [HINT, IntAct; PMID 14638859, 33961781]; Hgs [DOMINO, SPIKE; PMID 15611048]; Igf2r [DOMINO, HINT, HPRD, IntAct, Lit-BM-17, SPIKE; PMID 11387475, 11390366, 11859375, 11859376, 15117318, 20676133, 37219487, 12060753, 14567678]; Lrp3 [DOMINO, HPRD, Lit-BM-17, SPIKE; PMID 11390366]; M6pr [DOMINO, HPRD, Lit-BM-17, SPIKE; PMID 11387475, 15044437]; Rabep1 [HINT, HPRD, IntAct, Lit-BM-17, SPIKE; PMID 12505986, 14637142, 14665628, 15143060, 15457209, 16473621, 10747088, 14636058, 17145710]; Rabgef1 [HINT, HPRD, Lit-BM-17; PMID 12505986, 15143060]; Rnf11 [HINT, HPRD, IntAct, Lit-BM-17, SPIKE; PMID 20676133, 25195858, 37219487, 15231748]; Rps27a [HPRD, SPIKE; PMID 15143060, 17145710]; Smad3 [HPRD, SPIKE; PMID 15231748]; Sorl1 [BioGRID, DOMINO, HINT, HPRD, IntAct, Lit-BM-17, SPIKE; PMID 17855360, 11821067, 20015111, 26053850, 30679749]; Sort1 [DOMINO, HINT, HPRD, IntAct, Lit-BM-17, SPIKE; PMID 11390366, 11821067, 11859376, 20015111, 20676133]; Synrg [HINT, HPRD, Lit-BM-17, SPIKE; PMID 10747088, 10814529]; Tsg101 [HPRD, SPIKE; PMID 15143060, 17145710]; Ubc [BioGRID, HINT, InnateDB, Lit-BM-17; PMID 17494868, 14660606, 15143060, 19285159]

Target: Gga1
Identifier: Q8R0H9
Protein name: ADP-ribosylation factor-binding protein GGA1